Organism: Secale cereale
Source: MapMan bin assignment (PLAZA 5.0)

Genes assigned to this bin (2):
- GWHGASIY035495
- GWHGASIY032076

MapMan bin: RNA processing > pre-mRNA splicing > spliceosome-associated non-snRNP MOS4-associated complex (MAC) > associated components > component ISY1/MAC8
Identifier: 16.2.5.2.4
Parent bin: RNA processing > pre-mRNA splicing > spliceosome-associated non-snRNP MOS4-associated complex (MAC) > associated components
